Serine biosynthesis in Thermogutta terrifontis R1

Genome GCF_002277955.1 (Planctomycetota); 3 of 4 orthologous groups present.

- SerA, Phosphoglycerate dehydrogenase (COG0111; EC 1.1.1.95): THTE_RS06930 (WP_095414746.1, 546 aa), THTE_RS07245 (WP_095414795.1, 339 aa)
  (2R)-3-phosphoglycerate + NAD(+) = 3-phosphooxypyruvate + NADH + H(+)
- SerC, Phosphoserine aminotransferase (COG1932; EC 2.6.1.52): THTE_RS02155 (WP_095413892.1, 368 aa)
  (1) O-phospho-L-serine + 2-oxoglutarate = 3-phosphooxypyruvate + L-glutamate. (2) 4-(phosphooxy)-L-threonine + 2-oxoglutarate = (R)-3-hydroxy-2-oxo-4-phosphooxybutanoate + L-glutamate
- GlyA, Glycine/serine hydroxymethyltransferase (COG0112; EC 2.1.2.1): THTE_RS13925 (WP_095415996.1, 458 aa), THTE_RS17485 (WP_237260170.1, 463 aa)
  (6R)-5,10-methylene-5,6,7,8-tetrahydrofolate + glycine + H2O = (6S)-5,6,7,8-tetrahydrofolate + L-serine
Not found in this genome: SerB (COG0560)
